Pathway: Biosynthesis of unsaturated fatty acids - Leishmania enriettii
KEGG pathway lenr01040
Organism: Leishmania enriettii (Eukaryotes > Protists > Euglenozoa > Kinetoplasts)
Derived from the reference map by orthology, which does not show that the pathway is active here.
Class: Metabolism > Lipid metabolism

Reactions:
3-Oxostearoyl-CoA + NADPH + H+ => NADP+ + 3-Hydroxyoctadecanoyl-CoA. 3-Oxostearoyl-CoA + NADPH + H+ <=> 3-Hydroxyoctadecanoyl-CoA + NADP+ (R07759, EC 1.1.1.330). Catalysed by 17beta-estradiol 17-dehydrogenase / very-long-chain 3-oxoacyl-CoA reductase: CUR178_01327 (94168609).
3-Hydroxyoctadecanoyl-CoA => (2E)-Octadecenoyl-CoA. 3-Hydroxyoctadecanoyl-CoA <=> (2E)-Octadecenoyl-CoA + H2O (R07760, EC 4.2.1.134). Catalysed by very-long-chain (3R)-3-hydroxyacyl-CoA dehydratase: CUR178_07605 (94174756).
NADPH + H+ + (2E)-Octadecenoyl-CoA => Stearoyl-CoA. (2E)-Octadecenoyl-CoA + NADPH + H+ <=> Stearoyl-CoA + NADP+ (R07761, EC 1.3.1.93). Catalysed by very-long-chain enoyl-CoA reductase: CUR178_05289 (94172492).
Stearoyl-CoA => Oleoyl-CoA. Stearoyl-CoA + 2 Ferrocytochrome b5 + Oxygen + 2 H+ <=> Oleoyl-CoA + 2 Ferricytochrome b5 + 2 H2O (R02222, EC 1.14.19.1). Catalysed by stearoyl-CoA desaturase (Delta-9 desaturase): CUR178_04744 (94171957), CUR178_05082 (94172287).
Links Oleoyl-CoA and Linoleoyl-CoA. Oleoyl-CoA + 2 Ferrocytochrome b5 + Oxygen + 2 H+ <=> Linoleoyl-CoA + 2 Ferricytochrome b5 + 2 H2O (R11043, EC 1.14.19.6). Catalysed by omega-6 fatty acid desaturase / acyl-lipid omega-6 desaturase (Delta-12 desaturase): CUR178_02112 (94169385).
Palmitoyl-CoA => Palmitoleoyl-CoA. Palmitoyl-CoA + 2 Ferrocytochrome b5 + Oxygen + 2 H+ <=> Palmitoleoyl-CoA + 2 Ferricytochrome b5 + 2 H2O (R12173, EC 1.14.19.1). Catalysed by stearoyl-CoA desaturase (Delta-9 desaturase): CUR178_04744, CUR178_05082.

Other genes on the map:
CUR178_02236 (94169507): elongation of very long chain fatty acids protein 4 [K10249; EC 2.3.1.199]

Modules complete in this genome:
Fatty acid elongation in endoplasmic reticulum (M00415)
